Organism: Glycomyces buryatensis. Proteins placed by automatic annotation (unreviewed entries).

Sub-pathway: betaine aldehyde from choline (cytochrome c reductase route)
Step 1 of 1: choline dehydrogenase (EC 1.1.99.1). Genes: betA (FAB82_14440, A0A4S8QHF6)
  choline + A = betaine aldehyde + AH2 [RHEA:17433]

Pathway: betaine biosynthesis via choline pathway (amine and polyamine biosynthesis) in Glycomyces buryatensis.
